Toluene degradation in Gloeocapsa sp. PCC 7428
Subsystem of Path2Models BMID000000142533, a genome-scale metabolic model of Gloeocapsa sp. PCC 7428. It holds 3 reactions and 3 genes.
The model assigns no subsystems; reactions are grouped by the KEGG pathway of their KEGG reaction, so a group may be only a fragment of its pathway. Arrows are two-way because the pipeline did not curate directions.

- H(+) + NADH(2-) + dioxygen + toluene <=> toluene-cis-1,2-dihydrodiol + NAD(+) in the intracellular. toluene,NADH:oxygen oxidoreductase (1,2-hydroxylating) (EC 1.14.12.11), encoded by Glo7428_2182.
- H2O + 3-Chloro-2-methyldienelactone <=> H(+) + 3-chloro-2-methyl-maleylacetate in the intracellular. dienelactone hydrolase (EC 3.1.1.45), encoded by Glo7428_0080 or Glo7428_0443.
- H2O + 2-chloro-5-methyl-dienelactone <=> H(+) + 2-chloro-5-methyl-maleylacetate in the intracellular. dienelactone hydrolase (EC 3.1.1.-, 3.1.1.45), encoded by Glo7428_0080 or Glo7428_0443.

Genes: Glo7428_2182, Glo7428_0080, Glo7428_0443